A KEGG organism pathway
Organism: Candidatus Doolittlea endobia (Prokaryotes > Bacteria > Enterobacteria > Doolittlea)
Derived from the reference map by orthology, which does not show that the pathway is active here.

Genes:
  rppH (MHIR_DE00452): RNA pyrophosphohydrolase [K08311; EC 3.6.1.-]
  rne (MHIR_DE00210): Ribonuclease E [K08300; EC 3.1.26.12]
  eno (MHIR_DE00154): Enolase [K01689; EC 4.2.1.11]
  pnp (MHIR_DE00667): Polyribonucleotide nucleotidyltransferase [K00962; EC 2.7.7.8]
  rnr (MHIR_DE00235): Ribonuclease R [K12573; EC 3.1.13.1]
  deaD (MHIR_DE00666): ATP-dependent RNA helicase DeaD [K05592; EC 5.6.2.7]
  rho (MHIR_DE00274): Transcription termination factor Rho [K03628]
  pfkA (MHIR_DE00287): 6-phosphofructokinase isozyme 1 [K00850; EC 2.7.1.11]
  dnaK (MHIR_DE00373): Chaperone protein DnaK [K04043]
  groL (MHIR_DE00412): 60 kDa chaperonin [K04077; EC 5.6.1.7]
  hfq (MHIR_DE00238): RNA-binding protein Hfq [K03666]
  pcnB (MHIR_DE00647): Poly(A) polymerase I precursor [K00970; EC 2.7.7.19]

The pathway described above: RNA degradation - Candidatus Doolittlea endobia
KEGG pathway den03018
Class: Genetic Information Processing > Folding, sorting and degradation
